A KEGG organism pathway
Organism: Amphibacillus xylanus (Prokaryotes > Bacteria > Bacilli > Amphibacillus)
Genes are placed on KEGG's reference pathway by orthology. The organism may not use every step.

[Genes]
* fliE (AXY_15060): flagellar hook-basal body complex protein FliE [K02408]
* fliF (AXY_15050): putative flagellar M-ring protein FliF [K02409]
* fliG (AXY_15040): flagellar motor switch protein FliG [K02410]
* fliH (AXY_15030): putative flagellar assembly protein FliH [K02411]
* fliI (AXY_15020): flagellum-specific ATP synthase FliI [K02412; EC 7.4.2.8]
* fliJ (AXY_15010): flagellar biosynthetic protein FliJ [K02413]
* fliL (AXY_14920): putative flagellar basal body-associated protein FliL [K02415]
* fliM (AXY_14910): flagellar motor switch protein FliM [K02416]
* fliY (AXY_14900): flagellar motor switch protein FliY [K02417]
* fliZ (AXY_14880): flagellar biosynthetic protein FliZ [K02418]
* fliP (AXY_14870): flagellar biosynthetic protein FliP [K02419]
* fliQ (AXY_14860): flagellar biosynthetic protein FliQ [K02420]
* fliR (AXY_14850): flagellar biosynthetic protein FliR [K02421]
* flhA (AXY_14830): flagellar biosynthetic protein FlhA [K02400]
* flhB (AXY_14840): flagellar biosynthetic protein FlhB [K02401]
* flgB (AXY_15080): flagellar basal-body rod protein FlgB [K02387]
* flgC (AXY_15070): flagellar basal-body rod protein FlgC [K02388]
* AXY_14960: hypothetical protein [K02389]
* flgE (AXY_14940): flagellar hook protein [K02390]
* flhO (AXY_20390): putative flagellar hook-basal body complex protein FlhO [K02391]
* flhP (AXY_20380): putative flagellar hook-basal body complex protein FlhP [K02392]
* flgK (AXY_18930): putative flagellar hook-associated protein 1 [K02396]
* flgL (AXY_18920): putative flagellar hook-associated protein 3 [K02397]
* AXY_18800: flagellin [K02406]
* AXY_18880: flagellin [K02406]
* fliD (AXY_06600): flagellar hook-associated protein 2 [K02407]
* fliS (AXY_06610): flagellar protein FliS [K02422]
* motP (AXY_09050): flagellar motor protein MotP [K02556]
* motS (AXY_09060): flagellar motor protein MotS [K02557]
* flgM (AXY_18950): anti-sigma-28 factor [K02398]
* AXY_06040: putative ABC transporter substrate-binding protein [K02424]
* sigA (AXY_11220): RNA polymerase sigma factor SigA [K03086]
* AXY_14750: RNA polymerase sigma factor for flagellar operon [K02405]

The pathway described above: Flagellar assembly - Amphibacillus xylanus
KEGG pathway axl02040
Class: Cellular Processes > Cell motility
